Organism: Allium sativum
Source: MapMan bin assignment (PLAZA 5.0)

Genes assigned to this bin (2):
- Asa6G02938
- Asa6G04904

MapMan bin: Nutrient uptake > nitrogen assimilation > nitrate assimilation > nitrite reductase
Identifier: 25.1.3.2
Parent bin: Nutrient uptake > nitrogen assimilation > nitrate assimilation
